Regulon: Peinf101Scf01035g03003 targets (part 1 of 2)
Species: Petunia inflata
Database: PlantRegMap
Method: promoter scan with the factor's binding motif, no further support

Genes with the motif in their promoter (2568):
Peinf101Scf00395g05007 Peinf101Scf02015g00023 Peinf101Scf00887g04013 Peinf101Scf01732g06004 Peinf101Scf03898g00015 Peinf101Scf00791g02013 Peinf101Scf00702g08020 Peinf101Scf00562g10022 Peinf101Scf00488g00001 Peinf101Scf00040g08008 Peinf101Scf00586g07001 Peinf101Scf00906g10006 Peinf101Scf00793g01005 Peinf101Scf00594g08026 Peinf101Scf00443g18011 Peinf101Scf00255g01009 Peinf101Scf00569g04013 Peinf101Scf01633g10044 Peinf101Scf00889g20027 Peinf101Scf00094g07014 Peinf101Scf00058g00006 Peinf101Scf01468g05020 Peinf101Scf01036g01040 Peinf101Ctg13727862g00001 Peinf101Scf00889g09018
Peinf101Scf00650g13047 Peinf101Scf00445g22020 Peinf101Scf03145g02015 Peinf101Scf02206g06026 Peinf101Scf05161g00011 Peinf101Scf00409g05013 Peinf101Scf00848g07006 Peinf101Scf00066g02063 Peinf101Scf02698g01013 Peinf101Scf00039g13005 Peinf101Scf00735g08004 Peinf101Scf00120g14028 Peinf101Scf02692g00011 Peinf101Scf00004g01026 Peinf101Scf02161g00031 Peinf101Scf02148g00001 Peinf101Scf00227g05007 Peinf101Scf14344g00001 Peinf101Scf00645g03004 Peinf101Scf03245g00016 Peinf101Scf00702g13012 Peinf101Scf05168g00047 Peinf101Scf01306g00002 Peinf101Scf18245g00003 Peinf101Scf00721g00015
Peinf101Scf00714g05007 Peinf101Scf00921g02004 Peinf101Scf00261g07018 Peinf101Scf00197g28022 Peinf101Scf01295g00002 Peinf101Scf00605g00007 Peinf101Scf00321g01002 Peinf101Scf01767g01046 Peinf101Scf00889g16028 Peinf101Scf03039g06038 Peinf101Scf00506g00020 Peinf101Scf00025g00012 Peinf101Scf00575g07033 Peinf101Scf04403g03052 Peinf101Scf00082g23022 Peinf101Scf00645g05011 Peinf101Scf02545g01018 Peinf101Scf03596g00019 Peinf101Scf00879g03016 Peinf101Scf00665g02030 Peinf101Scf01533g04027 Peinf101Scf01192g06040 Peinf101Scf02206g06008 Peinf101Scf00734g10008 Peinf101Scf01109g02012
Peinf101Scf00872g10024 Peinf101Scf03740t00004 Peinf101Scf00032g15005 Peinf101Scf00443g07014 Peinf101Scf14024g00006 Peinf101Scf01326g02009 Peinf101Scf00999g03048 Peinf101Scf00500g03034 Peinf101Scf02161g00047 Peinf101Scf05095g00025 Peinf101Scf00345g05021 Peinf101Scf00487g01007 Peinf101Scf04055g00018 Peinf101Scf01271g04030 Peinf101Ctg13674563g00001 Peinf101Scf00276g06012 Peinf101Scf00193g12012 Peinf101Scf00039g13004 Peinf101Scf00822g01003 Peinf101Scf00146g12032 Peinf101Scf00416g23029 Peinf101Scf00395g04019 Peinf101Scf05217g00001 Peinf101Scf00674g04008 Peinf101Scf01329g11017
Peinf101Scf00230g01008 Peinf101Scf01482g14032 Peinf101Scf03671g00012 Peinf101Scf01368g06023 Peinf101Scf01533g05080 Peinf101Scf00497g03004 Peinf101Scf00060g09020 Peinf101Scf01786g09056 Peinf101Scf00265g04005 Peinf101Scf00146g04054 Peinf101Scf01272g04037 Peinf101Scf00998g01005 Peinf101Scf00346g17013 Peinf101Scf00289g01011 Peinf101Scf00261g05025 Peinf101Ctg13775768g00003 Peinf101Scf01155g01018 Peinf101Scf00175g14019 Peinf101Scf00763g01026 Peinf101Scf00345g01004 Peinf101Scf02798g01006 Peinf101Scf00732g01016 Peinf101Scf00774g07010 Peinf101Scf00906g09012 Peinf101Scf00235g01006
Peinf101Scf00447g04022 Peinf101Scf00384g04015 Peinf101Scf02321g00005 Peinf101Scf01043g07018 Peinf101Scf00291g01005 Peinf101Scf00674g04013 Peinf101Scf00073t18003 Peinf101Scf01775g05002 Peinf101Scf00982g08031 Peinf101Scf00236g05003 Peinf101Scf00791g02004 Peinf101Scf00146g12029 Peinf101Scf03423g00009 Peinf101Scf00066g02056 Peinf101Scf00193g09002 Peinf101Scf00835g05017 Peinf101Scf00321g01006 Peinf101Scf01857g01002 Peinf101Ctg13308300g00001 Peinf101Scf00845g01013 Peinf101Scf01178g05007 Peinf101Ctg13499780g00003 Peinf101Scf05157g00021 Peinf101Scf01632g02016 Peinf101Scf02470g00016
Peinf101Scf00471g04019 Peinf101Scf00204g13011 Peinf101Scf00756g02017 Peinf101Scf01688g02011 Peinf101Scf00992g02008 Peinf101Scf01186g04041 Peinf101Scf01278g01025 Peinf101Scf02102g00021 Peinf101Scf01117g04020 Peinf101Scf00318g09003 Peinf101Scf00797g02006 Peinf101Scf00251g05001 Peinf101Scf03268g00006 Peinf101Scf00471g04026 Peinf101Scf07326g00024 Peinf101Scf00120g14033 Peinf101Scf00594g14032 Peinf101Scf00236g09005 Peinf101Scf00197g27012 Peinf101Scf01097g01008 Peinf101Scf00768g03007 Peinf101Scf00082g06020 Peinf101Scf00614g08002 Peinf101Scf01292g02029 Peinf101Scf04944g00014
Peinf101Scf00501g04010 Peinf101Scf00193g07010 Peinf101Scf00962g03028 Peinf101Scf01767g01047 Peinf101Scf02757g00005 Peinf101Scf01619g00013 Peinf101Scf00816g06004 Peinf101Scf00680g06015 Peinf101Scf01414g01005 Peinf101Scf00500g01009 Peinf101Scf01057g02011 Peinf101Scf00809g06022 Peinf101Scf00578g04018 Peinf101Scf00549g06001 Peinf101Scf01063g02012 Peinf101Scf01203g11016 Peinf101Scf02578g00010 Peinf101Scf01307g09010 Peinf101Scf00506g07003 Peinf101Scf04561g00004 Peinf101Scf00982g00003 Peinf101Scf03171g04003 Peinf101Scf03358g00019 Peinf101Scf00661g02017 Peinf101Scf01077g00021
Peinf101Scf00782g10041 Peinf101Scf00889g07002 Peinf101Scf01271g10022 Peinf101Scf06659g00003 Peinf101Scf00079g00022 Peinf101Scf00689g00015 Peinf101Scf00500g03036 Peinf101Scf03546g00024 Peinf101Scf02631g03011 Peinf101Scf02272g00002 Peinf101Scf00500g06038 Peinf101Scf00590g37005 Peinf101Scf02857g00010 Peinf101Scf00545g02013 Peinf101Scf01464g00025 Peinf101Scf01142g10081 Peinf101Scf00178g02022 Peinf101Scf01576g00001 Peinf101Scf00100g07007 Peinf101Scf00190g05004 Peinf101Scf00139g02026 Peinf101Scf00370g09001 Peinf101Scf01061g04010 Peinf101Scf00716g03008 Peinf101Scf00029g08007
Peinf101Scf00438g01001 Peinf101Scf00674g05006 Peinf101Scf01109g07012 Peinf101Scf00629g07021 Peinf101Scf00758g00009 Peinf101Ctg13787702g00003 Peinf101Scf00249g07024 Peinf101Scf01748g00012 Peinf101Scf01262g09043 Peinf101Scf00239g16005 Peinf101Scf02569g04030 Peinf101Scf00102g15006 Peinf101Scf00254g01003 Peinf101Scf04380g00034 Peinf101Scf01099g00008 Peinf101Ctg13625529g00001 Peinf101Scf02312g01035 Peinf101Scf07418g00001 Peinf101Scf00345g01005 Peinf101Scf00197g09023 Peinf101Scf14007g00002 Peinf101Scf00834g01010 Peinf101Scf01633g06039 Peinf101Scf01933g06022 Peinf101Scf00395g05048
Peinf101Scf03005g02013 Peinf101Scf00476g06040 Peinf101Scf01254g07011 Peinf101Scf00258g03009 Peinf101Scf02602g02017 Peinf101Scf00500g18029 Peinf101Scf01917g02011 Peinf101Scf00782g10017 Peinf101Scf00650g10009 Peinf101Scf03850g00016 Peinf101Scf03058g00016 Peinf101Scf00289g01015 Peinf101Scf00359g00019 Peinf101Scf02714g01039 Peinf101Scf00713g10024 Peinf101Scf00527g09014 Peinf101Scf00214g03022 Peinf101Scf00889g17007 Peinf101Scf00594g14031 Peinf101Scf00107g02012 Peinf101Scf00255g11043 Peinf101Scf00506g08021 Peinf101Scf00020g00007 Peinf101Scf00032g04019 Peinf101Scf01632g07012
Peinf101Scf01154g03031 Peinf101Scf02452g00002 Peinf101Scf19669t00004 Peinf101Scf00974g19002 Peinf101Scf00992g04034 Peinf101Scf00728g05036 Peinf101Scf03806g00006 Peinf101Scf03029g02021 Peinf101Scf00982g06019 Peinf101Scf00645g03009 Peinf101Scf01142g10018 Peinf101Scf01777g01016 Peinf101Scf00959g08016 Peinf101Scf00536g14017 Peinf101Scf00792g00018 Peinf101Scf00032g07018 Peinf101Scf00232g02028 Peinf101Scf01044g05033 Peinf101Scf04836g00008 Peinf101Scf00679g00014 Peinf101Scf01348g04023 Peinf101Scf05577g00074 Peinf101Scf02272g00012 Peinf101Scf00982g03006 Peinf101Scf02534g03016
Peinf101Scf00823g14005 Peinf101Scf02062g00006 Peinf101Scf00415g02015 Peinf101Scf05988g00014 Peinf101Scf01044g03029 Peinf101Scf00657g05024 Peinf101Scf00255g11037 Peinf101Scf04186g00003 Peinf101Scf01645g01044 Peinf101Scf00567g02043 Peinf101Scf00620g03018 Peinf101Scf00650g29060 Peinf101Scf01502g02019 Peinf101Scf00018g03024 Peinf101Scf00025g00015 Peinf101Scf01166g01006 Peinf101Scf00039g19005 Peinf101Scf00023g00001 Peinf101Scf00255g00015 Peinf101Scf00931g05046 Peinf101Scf05251g00010 Peinf101Scf04980g00001 Peinf101Scf00457g13014 Peinf101Scf02312g02030 Peinf101Scf01103g03006
Peinf101Scf02382g08047 Peinf101Scf01375g00014 Peinf101Scf00019g01032 Peinf101Scf02654g00018 Peinf101Scf01199g04009 Peinf101Scf02502g03037 Peinf101Scf00461g01024 Peinf101Scf00338g08016 Peinf101Scf00961g10019 Peinf101Scf00792g00016 Peinf101Scf02496g00008 Peinf101Scf02218g00004 Peinf101Scf00692g19020 Peinf101Scf03556g00037 Peinf101Scf02872g01028 Peinf101Scf00665g03039 Peinf101Scf01533g05013 Peinf101Scf01016g05014 Peinf101Scf00137g08017 Peinf101Scf00082g17017 Peinf101Scf00083g00015 Peinf101Scf00118g09002 Peinf101Scf01997g00005 Peinf101Scf01775g03021 Peinf101Scf02808g00016
Peinf101Scf01614g01046 Peinf101Scf00172g08022 Peinf101Scf00476g11009 Peinf101Scf01820g01005 Peinf101Scf03728g00004 Peinf101Scf02312g03017 Peinf101Scf00058g12012 Peinf101Scf01427g01020 Peinf101Ctg13775588g00004 Peinf101Scf02593g01036 Peinf101Scf02142g00002 Peinf101Scf01204g00035 Peinf101Scf00661g01028 Peinf101Scf00973g02006 Peinf101Ctg13455094g00001 Peinf101Scf02974g01024 Peinf101Scf03069g02006 Peinf101Scf01510g02007 Peinf101Scf02316g00001 Peinf101Scf00726g00010 Peinf101Scf00056g18034 Peinf101Scf00150g09035 Peinf101Scf00151g14001 Peinf101Scf01037g05002 Peinf101Scf00534g02005
Peinf101Scf00118g09023 Peinf101Scf00187g02010 Peinf101Scf00692g16008 Peinf101Scf01767g01056 Peinf101Scf02757g01042 Peinf101Scf00731g00017 Peinf101Scf00928g10014 Peinf101Scf00304g22002 Peinf101Scf00325g00004 Peinf101Ctg13786836g00003 Peinf101Scf00461g06001 Peinf101Scf00471g11020 Peinf101Scf00714g00002 Peinf101Scf01450g00014 Peinf101Scf00056g18027 Peinf101Scf00567g05016 Peinf101Scf00606g07017 Peinf101Scf07282g00006 Peinf101Scf00437g14015 Peinf101Scf00443g18012 Peinf101Scf03740t00007 Peinf101Scf03781g00007 Peinf101Scf00364g06013 Peinf101Scf00791g01018 Peinf101Scf00236g11009
Peinf101Scf00226g35008 Peinf101Scf01737g03037 Peinf101Scf02279g03028 Peinf101Scf00091g15013 Peinf101Scf00404g00011 Peinf101Scf00461g07002 Peinf101Scf03742g00007 Peinf101Scf02046g00011 Peinf101Scf00146g18049 Peinf101Scf00457g26003 Peinf101Scf00441g01002 Peinf101Scf01482g02030 Peinf101Scf00261g11013 Peinf101Scf03451g00008 Peinf101Scf01751g03004 Peinf101Scf00190g00013 Peinf101Scf01035g02031 Peinf101Scf17577g00004 Peinf101Scf00394g07013 Peinf101Scf00244g15002 Peinf101Scf00160g24010 Peinf101Scf00889g00013 Peinf101Scf03747g00012 Peinf101Scf06059g00006 Peinf101Scf01035g06063
Peinf101Scf04403g03073 Peinf101Scf02652g00047 Peinf101Scf03887g00004 Peinf101Scf01693g00009 Peinf101Scf00168g05017 Peinf101Scf07181g00001 Peinf101Scf01436g01035 Peinf101Scf04503g00013 Peinf101Scf00444g06009 Peinf101Scf00713g03023 Peinf101Scf02666g00017 Peinf101Scf00787g00001 Peinf101Scf00169g07021 Peinf101Scf01732g05009 Peinf101Scf00586g10027 Peinf101Scf01329g12001 Peinf101Scf04497g00007 Peinf101Scf01894g00003 Peinf101Scf01482g02034 Peinf101Scf00500g16029 Peinf101Scf00125g06038 Peinf101Scf11578g00004 Peinf101Scf00427g04006 Peinf101Scf00689g01004 Peinf101Scf00914g04051
Peinf101Scf01741g06009 Peinf101Scf01783g00004 Peinf101Scf00914g06025 Peinf101Scf00872g10023 Peinf101Scf00014g10002 Peinf101Scf02701g01018 Peinf101Scf00039g18008 Peinf101Scf00909g03002 Peinf101Scf00276g10010 Peinf101Scf00791g00028 Peinf101Scf00255g08029 Peinf101Scf00192g09017 Peinf101Scf00836g00003 Peinf101Scf05495g00053 Peinf101Scf00791g00039 Peinf101Scf00435g10009 Peinf101Scf00686g00008 Peinf101Scf01543g00033 Peinf101Scf00936g05012 Peinf101Scf00146g05036 Peinf101Scf00095g10007 Peinf101Scf01438g01006 Peinf101Scf00542g00008 Peinf101Scf00507g15013 Peinf101Scf00652g08022
Peinf101Scf02759g01003 Peinf101Scf01861g00011 Peinf101Scf00397g04008 Peinf101Scf00477g04010 Peinf101Scf00169g13006 Peinf101Scf01574g05007 Peinf101Scf04269g00014 Peinf101Scf00017g00014 Peinf101Scf00052g06031 Peinf101Scf00571g28006 Peinf101Scf02353g01024 Peinf101Scf01810g03015 Peinf101Scf00440g00001 Peinf101Scf00076g02016 Peinf101Scf01353g00017 Peinf101Scf01226g00006 Peinf101Scf01605g06012 Peinf101Scf00494g01012 Peinf101Ctg13812973g00005 Peinf101Scf01468g09042 Peinf101Scf00536g04016 Peinf101Scf01602g04023 Peinf101Scf00835g10022 Peinf101Scf02353g00018 Peinf101Scf01416g01004
Peinf101Scf00698g02040 Peinf101Scf00001g23004 Peinf101Scf00665g06004 Peinf101Scf01168g02012 Peinf101Scf00694g03009 Peinf101Scf00554g05018 Peinf101Scf00930g05002 Peinf101Scf00221g13022 Peinf101Scf00994g05021 Peinf101Scf00824g07024 Peinf101Scf00805g06017 Peinf101Scf01175g08063 Peinf101Scf00748g00022 Peinf101Scf00472g01009 Peinf101Scf00962g12026 Peinf101Scf00889g15043 Peinf101Scf00578g05007 Peinf101Scf11271g00005 Peinf101Scf01208g03024 Peinf101Scf02312g04072 Peinf101Scf01822g07002 Peinf101Scf00558g02017 Peinf101Scf05184g00012 Peinf101Scf00236g16018 Peinf101Scf00590g20036
Peinf101Scf00677g05009 Peinf101Scf02008g03021 Peinf101Scf00995t05001 Peinf101Scf00013g11014 Peinf101Scf00850g05023 Peinf101Scf01775g08002 Peinf101Scf02707g00032 Peinf101Scf01046g00012 Peinf101Scf00032g12021 Peinf101Scf01035g01031 Peinf101Scf02544g00007 Peinf101Scf00978g02011 Peinf101Scf00546g06023 Peinf101Scf00590g42003 Peinf101Scf00162g00008 Peinf101Scf00793g04026 Peinf101Scf01519g02005 Peinf101Scf01177g05008 Peinf101Scf02728g00032 Peinf101Scf00962g12025 Peinf101Scf01876g00001 Peinf101Scf01533g05067 Peinf101Scf03382g00006 Peinf101Scf00887g01030 Peinf101Scf00925t06001
Peinf101Scf01969g02036 Peinf101Scf01633g03009 Peinf101Scf01832g00006 Peinf101Scf02312g01038 Peinf101Scf01272g02040 Peinf101Scf00004g01001 Peinf101Scf02757g03065 Peinf101Scf01353g02041 Peinf101Scf00791g01030 Peinf101Scf01659g01006 Peinf101Scf14309g00012 Peinf101Scf01633g05021 Peinf101Scf13917g00004 Peinf101Scf00382g12002 Peinf101Scf00337g05009 Peinf101Scf02332g02001 Peinf101Scf00680g06003 Peinf101Scf00391g01014 Peinf101Scf02631g00016 Peinf101Scf00412g03008 Peinf101Scf00655g12001 Peinf101Scf02573g01018 Peinf101Scf02318g11065 Peinf101Scf00393g04002 Peinf101Scf00753g15010
Peinf101Scf00558g03009 Peinf101Scf00062g04017 Peinf101Scf00793g02022 Peinf101Scf01117g08002 Peinf101Scf00575g03002 Peinf101Scf01175g03034 Peinf101Scf00019g15008 Peinf101Scf00039g08012 Peinf101Scf01595g10005 Peinf101Scf01844g07018 Peinf101Scf00876g06006 Peinf101Scf00255g05032 Peinf101Scf00338g02011 Peinf101Scf00049g14015 Peinf101Scf00222g04021 Peinf101Scf04861g00004 Peinf101Scf00049g09027 Peinf101Scf00373g27004 Peinf101Scf00445g19019 Peinf101Scf00265g02018 Peinf101Scf00829g00015 Peinf101Scf04526g00009 Peinf101Scf00633g05029 Peinf101Scf01586g04007 Peinf101Scf00125g00006
Peinf101Scf02707g01029 Peinf101Scf00395g02034 Peinf101Scf02573g02023 Peinf101Scf01294g07017 Peinf101Scf00529g02013 Peinf101Scf00144g01012 Peinf101Scf01427g07009 Peinf101Scf00670g03019 Peinf101Scf00041g14014 Peinf101Scf00500g03024 Peinf101Scf00604g00011 Peinf101Scf01491g01005 Peinf101Scf00221g09002 Peinf101Scf00336g22018 Peinf101Scf01120g01012 Peinf101Scf01234g03001 Peinf101Scf00571g08015 Peinf101Scf01218g14013 Peinf101Scf00845g01014 Peinf101Scf02016g04030 Peinf101Scf00337g05042 Peinf101Scf01172g02029 Peinf101Scf01452g13036 Peinf101Scf01436g12031 Peinf101Scf00461g04028
Peinf101Scf00187g05025 Peinf101Scf00506g10028 Peinf101Scf02099g00004 Peinf101Scf00393g02018 Peinf101Scf00269g04003 Peinf101Scf06527g00026 Peinf101Scf01294g06027 Peinf101Scf07783g00003 Peinf101Scf00835g06027 Peinf101Scf00055g02030 Peinf101Scf04403g00029 Peinf101Scf00148g03001 Peinf101Scf00506g14021 Peinf101Scf04098g00011 Peinf101Scf00679g01022 Peinf101Scf00772g02014 Peinf101Scf00073g08034 Peinf101Scf01347g00025 Peinf101Scf01027g00015 Peinf101Scf03311g00014 Peinf101Scf00146g10004 Peinf101Scf00400g06026 Peinf101Scf07741g00009 Peinf101Scf01043g07003 Peinf101Scf05095g02047
Peinf101Scf01164g00026 Peinf101Scf00959g00016 Peinf101Scf00471g10015 Peinf101Scf00361g06011 Peinf101Scf00594g14030 Peinf101Scf01632g04025 Peinf101Scf02569g04007 Peinf101Scf07173g00024 Peinf101Scf01178g05006 Peinf101Scf00600g07004 Peinf101Scf00152g14025 Peinf101Scf00782g05004 Peinf101Scf02647g01016 Peinf101Scf01933g04011 Peinf101Scf00168g26006 Peinf101Scf02142g00001 Peinf101Scf00500g04024 Peinf101Scf00500g11028 Peinf101Scf05641g00011 Peinf101Scf00339g05020 Peinf101Scf00077g04015 Peinf101Scf00223g01011 Peinf101Scf02774g01021 Peinf101Scf05074g00001 Peinf101Scf05888g00038
Peinf101Scf02433g00010 Peinf101Scf00668g02011 Peinf101Scf00674g07017 Peinf101Ctg13801653g00005 Peinf101Scf00197g32012 Peinf101Scf01371g00016 Peinf101Scf00445g11008 Peinf101Scf00356g00031 Peinf101Scf02317g00066 Peinf101Scf00429g00001 Peinf101Scf01751g00003 Peinf101Scf00965g00009 Peinf101Scf02616g00012 Peinf101Scf00295g02012 Peinf101Scf00208g03001 Peinf101Scf01533g01051 Peinf101Scf09434g00002 Peinf101Scf01550g02018 Peinf101Scf02469g00002 Peinf101Scf00713g09019 Peinf101Scf04394g00020 Peinf101Scf03816g00028 Peinf101Scf00236g07008 Peinf101Scf00236g20013 Peinf101Scf01734g05019
Peinf101Scf00071g06003 Peinf101Scf00039g00002 Peinf101Scf00476g06042 Peinf101Scf01142g03008 Peinf101Scf01119g06011 Peinf101Scf00056g11020 Peinf101Scf02715g00007 Peinf101Scf00244g07021 Peinf101Scf00633g07004 Peinf101Scf00100g05004 Peinf101Scf01034g01005 Peinf101Scf00060g12003 Peinf101Scf00364g05022 Peinf101Scf03744g00037 Peinf101Scf01546g00001 Peinf101Scf00055g02029 Peinf101Scf00146g02002 Peinf101Scf01099g05011 Peinf101Scf00232g06014 Peinf101Scf01533g05084 Peinf101Scf00141g05010 Peinf101Scf00150g02017 Peinf101Scf01427g01009 Peinf101Scf00793g08018 Peinf101Scf14700g00004
Peinf101Scf00078g04011 Peinf101Scf00567g02042 Peinf101Scf00791g09028 Peinf101Scf00731g01039 Peinf101Scf01889g14023 Peinf101Scf01271g06034 Peinf101Scf01310g01011 Peinf101Scf00797g17004 Peinf101Scf00889g22008 Peinf101Scf00146g04051 Peinf101Scf04155g00014 Peinf101Scf02602g02043 Peinf101Scf02974g01016 Peinf101Scf01631g01028 Peinf101Scf00532g01004 Peinf101Scf01199g09002 Peinf101Scf01206g00017 Peinf101Scf03443g01038 Peinf101Scf02578g01005 Peinf101Scf02728g00008 Peinf101Scf00049g04021 Peinf101Scf00133g06015 Peinf101Scf01271g06030 Peinf101Scf01166g04025 Peinf101Scf00394g11010
Peinf101Scf00959g03008 Peinf101Scf00249g07002 Peinf101Scf04155g00011 Peinf101Scf00091g14013 Peinf101Scf00409g04020 Peinf101Scf05118g00002 Peinf101Scf00146g00005 Peinf101Scf01142g08057 Peinf101Scf11396g00001 Peinf101Scf00363g00024 Peinf101Scf02985g01004 Peinf101Scf00042g05014 Peinf101Scf01347g02016 Peinf101Scf00181g16030 Peinf101Scf02476g00022 Peinf101Scf01068g01018 Peinf101Scf00107g08019 Peinf101Scf00446g00030 Peinf101Scf00670g08005 Peinf101Scf04088g00009 Peinf101Scf01077g17027 Peinf101Scf00144t01001 Peinf101Scf01502g02014 Peinf101Scf00415g16017 Peinf101Scf00204g08008
Peinf101Scf00041g06008 Peinf101Scf00777g03004 Peinf101Scf02206g05019 Peinf101Scf00423g12008 Peinf101Scf03315g00002 Peinf101Scf00236g08022 Peinf101Scf02382g08035 Peinf101Scf02470g01020 Peinf101Scf06611g00010 Peinf101Scf00889g09017 Peinf101Scf07918g00006 Peinf101Scf00262g04014 Peinf101Scf01518g00018 Peinf101Scf02326g02018 Peinf101Scf00601g04007 Peinf101Scf03029g01025 Peinf101Scf01178g04021 Peinf101Scf02161g00044 Peinf101Scf01380g00015 Peinf101Scf00857g07014 Peinf101Scf01734g04039 Peinf101Scf01033g00009 Peinf101Scf00992g01019 Peinf101Scf00879g14024 Peinf101Scf01171g00015
Peinf101Scf01174g04004 Peinf101Scf01123g06009 Peinf101Scf00039g18001 Peinf101Scf02093g03024 Peinf101Scf00267g22029 Peinf101Scf00824g07047 Peinf101Scf01533g03002 Peinf101Scf00692g00014 Peinf101Scf01528g02023 Peinf101Scf00506g05009 Peinf101Scf00500g16037 Peinf101Scf00347g12002 Peinf101Scf00837g05008 Peinf101Scf05069g00012 Peinf101Scf00509g00002 Peinf101Scf02109g00020 Peinf101Scf01666g04017 Peinf101Scf04380g00044 Peinf101Scf00316g07007 Peinf101Scf01048g03012 Peinf101Scf00674g08013 Peinf101Scf00679g09012 Peinf101Scf00888g04015 Peinf101Scf01380g03014 Peinf101Scf00567g03016
Peinf101Scf00249g02004 Peinf101Scf00236g27024 Peinf101Scf00723g06017 Peinf101Scf00444g06006 Peinf101Scf04562g00028 Peinf101Scf01178g06005 Peinf101Scf00753g18019 Peinf101Scf00095g11004 Peinf101Scf01189g04046 Peinf101Scf00236g07010 Peinf101Scf02279g04048 Peinf101Scf07265g00018 Peinf101Scf01262g01007 Peinf101Scf00038g06001 Peinf101Scf01502g02001 Peinf101Scf00221g13021 Peinf101Scf01581g00014 Peinf101Scf02206g00009 Peinf101Scf01633g11008 Peinf101Scf00310g03011 Peinf101Scf02008g05008 Peinf101Scf00480g05014 Peinf101Scf05168g00074 Peinf101Scf02876g00056 Peinf101Scf01567g02010
Peinf101Scf00041g14013 Peinf101Scf01317g11020 Peinf101Scf00265g03031 Peinf101Scf01556g09027 Peinf101Scf01234g09044 Peinf101Scf00378g00011 Peinf101Scf01130g00050 Peinf101Scf00604g00013 Peinf101Scf00967g08014 Peinf101Scf01063g08006 Peinf101Scf00569g06025 Peinf101Scf01503g01016 Peinf101Scf00116g11046 Peinf101Scf00205g03006 Peinf101Ctg13560126g00001 Peinf101Scf01192g04045 Peinf101Scf00665g08043 Peinf101Scf00382g04006 Peinf101Scf00249g09002 Peinf101Scf00590g31001 Peinf101Scf00782g01039 Peinf101Scf06306g00013 Peinf101Scf00160g07007 Peinf101Scf01402g01025 Peinf101Scf00073g08032
Peinf101Scf00146g13031 Peinf101Scf00199g19017 Peinf101Scf00303g09022 Peinf101Scf00363g04026 Peinf101Scf00049g10024 Peinf101Scf00055g13003 Peinf101Scf00522g04018 Peinf101Scf00657g07012 Peinf101Scf00187g03019 Peinf101Scf00753g16023 Peinf101Scf00149g00010 Peinf101Scf00179g08003 Peinf101Scf00482g06042 Peinf101Scf01833g01006 Peinf101Scf00370g03017 Peinf101Scf00494g01023 Peinf101Scf00197g30008 Peinf101Scf00190g00002 Peinf101Scf01208g03018 Peinf101Scf00175g11019 Peinf101Scf00149g04010 Peinf101Scf00514g03014 Peinf101Scf00376g00017 Peinf101Scf00887g05030 Peinf101Scf00500g20023
Peinf101Scf00204g10004 Peinf101Scf00600g09021 Peinf101Scf01706g01004 Peinf101Ctg13545858g00001 Peinf101Scf01199g14006 Peinf101Scf00073g15002 Peinf101Scf00234g12012 Peinf101Scf01429g00015 Peinf101Scf02929g00001 Peinf101Scf01359g00015 Peinf101Scf00594g00012 Peinf101Scf17250g00001 Peinf101Scf00506g11004 Peinf101Scf02920g00033 Peinf101Scf00347g07005 Peinf101Scf01175g07020 Peinf101Scf02507g00013 Peinf101Scf04022g00004 Peinf101Scf00337g06018 Peinf101Scf01208g07034 Peinf101Scf00969g06023 Peinf101Scf00055g05019 Peinf101Ctg12523629g00001 Peinf101Scf00408g04003 Peinf101Scf00022g02010
Peinf101Scf00146g05033 Peinf101Scf00782g11007 Peinf101Scf05457g00010 Peinf101Scf00364g12006 Peinf101Scf01186g02026 Peinf101Scf01447g01021 Peinf101Scf00707g00005 Peinf101Scf01329g12031 Peinf101Scf01234g02016 Peinf101Scf05095g00026 Peinf101Scf00156g15009 Peinf101Scf00332g00017 Peinf101Scf01142g01027 Peinf101Scf00140g29010 Peinf101Scf01182g01007 Peinf101Scf01171g02035 Peinf101Scf01748g00005 Peinf101Scf00475g22010 Peinf101Scf00421g28014 Peinf101Scf00237g06006 Peinf101Scf00820g00034 Peinf101Scf00485g05010 Peinf101Scf00284g04007 Peinf101Scf00145g23014 Peinf101Scf02141g00038
Peinf101Scf00042g06013 Peinf101Scf01164g07013 Peinf101Scf00784g04012 Peinf101Scf02789g00002 Peinf101Scf00618g01003 Peinf101Ctg13808738g00006 Peinf101Scf01026g03007 Peinf101Scf00159g03008 Peinf101Scf00914g06029 Peinf101Scf00395g00033 Peinf101Scf07418g00008 Peinf101Scf00154g00018 Peinf101Scf00530g02012 Peinf101Scf03068g00010 Peinf101Scf02018g00014 Peinf101Scf02974g01026 Peinf101Scf03538g01020 Peinf101Scf01734g05023 Peinf101Scf00823g02008 Peinf101Scf01452g15034 Peinf101Ctg11507293t00001 Peinf101Scf00421g20012 Peinf101Scf00737g03014 Peinf101Scf03679g04006 Peinf101Scf01533g00004
Peinf101Scf03456g00005 Peinf101Scf00197g12034 Peinf101Scf02017g01057 Peinf101Scf00373g38005 Peinf101Scf01192g08034 Peinf101Scf04926g00030 Peinf101Scf00442g00004 Peinf101Scf02682g00042 Peinf101Scf00227g07002 Peinf101Scf00240g03014 Peinf101Scf00461g04020 Peinf101Scf00357g11022 Peinf101Scf00330g05005 Peinf101Scf01022g08006 Peinf101Scf01109t05002 Peinf101Scf01786g04007 Peinf101Scf00457t28001 Peinf101Scf01611g04001 Peinf101Scf00042g03011 Peinf101Scf00707g00006 Peinf101Scf03005g07037 Peinf101Scf00255g06048 Peinf101Scf00022g05004 Peinf101Scf03097g00033 Peinf101Scf01844g04020
Peinf101Scf02569g03020 Peinf101Scf00224g04006 Peinf101Scf00577g03006 Peinf101Scf11228g00001 Peinf101Scf00506g10018 Peinf101Scf00604g01021 Peinf101Scf01440g00020 Peinf101Scf00457g25025 Peinf101Scf00594g19023 Peinf101Scf03236g00010 Peinf101Scf01278g09076 Peinf101Scf02318g00010 Peinf101Scf00639g01015 Peinf101Scf00267g06001 Peinf101Scf00228g06007 Peinf101Scf00793g08001 Peinf101Scf01294g05029 Peinf101Scf00082g05034 Peinf101Scf01556g08050 Peinf101Scf01186g07019 Peinf101Scf01389g03005 Peinf101Ctg13483096g00001 Peinf101Scf00256g09018 Peinf101Scf00850g05006 Peinf101Scf01368g05019
Peinf101Scf02892g00025 Peinf101Scf00925g14001 Peinf101Scf00845g00008 Peinf101Scf02778g00047 Peinf101Scf00441g03023 Peinf101Scf00032g23027 Peinf101Scf01272g03026 Peinf101Scf00443g11006 Peinf101Scf01271g10033 Peinf101Scf02318g01025 Peinf101Scf00606g01021 Peinf101Scf00236g09003 Peinf101Scf00772g02013 Peinf101Scf05604g00013 Peinf101Scf01393g07007 Peinf101Scf00226g36002 Peinf101Scf00732g01021 Peinf101Scf00776g00030 Peinf101Scf00229g20030 Peinf101Scf00140g22016 Peinf101Scf03452g00003 Peinf101Scf01427g01022 Peinf101Scf00019g18005 Peinf101Scf00039g23022 Peinf101Scf01565g00004
Peinf101Scf00116g05005 Peinf101Scf01262g08009 Peinf101Scf00901g02008 Peinf101Scf01278g09059 Peinf101Scf00062g03004 Peinf101Scf00013g13016 Peinf101Scf00525g02010 Peinf101Scf02008g05046 Peinf101Ctg13388452g00001 Peinf101Scf05644g00010 Peinf101Scf00789g01015 Peinf101Scf01991g00001 Peinf101Scf00968g03017 Peinf101Scf01179g01009 Peinf101Scf00820g01030 Peinf101Scf01617g01009 Peinf101Scf01077g08006 Peinf101Scf01189g02003 Peinf101Scf00774g04004 Peinf101Scf00457g09037 Peinf101Scf02757g03064 Peinf101Scf05953g00011 Peinf101Scf00959g06016 Peinf101Scf00670g05005 Peinf101Scf00519g02003
Peinf101Scf01254g09014 Peinf101Scf00019g01031 Peinf101Scf00738g02036 Peinf101Scf00330g01013 Peinf101Scf00439g00015 Peinf101Scf01178g02009 Peinf101Scf00736g23017 Peinf101Scf02361g01037 Peinf101Scf00558g06012 Peinf101Scf00262g00020 Peinf101Scf00074g01007 Peinf101Scf00465g03026 Peinf101Scf01614g01043 Peinf101Scf00850g01009 Peinf101Scf00190g01009 Peinf101Scf00889g07007 Peinf101Scf01602g00006 Peinf101Scf00047g02006 Peinf101Scf02587g00024 Peinf101Scf00187g00007 Peinf101Scf00506g02014 Peinf101Scf01671g00001 Peinf101Scf01200g09012 Peinf101Scf00445g02021 Peinf101Scf00055g21040
Peinf101Scf00150g07009 Peinf101Scf07196g00004 Peinf101Scf00838g06003 Peinf101Scf00310g01003 Peinf101Scf00179g02014 Peinf101Scf00070g03001 Peinf101Scf00610g08008 Peinf101Scf00131g14005 Peinf101Scf02279g04046 Peinf101Scf00677g12020 Peinf101Scf01556g06028 Peinf101Scf00281g03005 Peinf101Scf00650g01007 Peinf101Scf01320g04001 Peinf101Scf01574g02002 Peinf101Scf00633g03023 Peinf101Scf02107g02050 Peinf101Scf02008g01024 Peinf101Scf01222g01013 Peinf101Scf00713g02002 Peinf101Scf02596g00011 Peinf101Scf00682g01030 Peinf101Scf00723g07001 Peinf101Scf01458g00002 Peinf101Scf02256g00001
Peinf101Scf01633g08028 Peinf101Scf01241g04004 Peinf101Scf08299g00001 Peinf101Scf00373g22015 Peinf101Scf01579g00007 Peinf101Scf01175g04015 Peinf101Scf00197g11015 Peinf101Scf03063g00003 Peinf101Scf00373g10013 Peinf101Scf00879g08022 Peinf101Scf00405g19025 Peinf101Scf02347g00003 Peinf101Scf01380g04042 Peinf101Scf00144g04023 Peinf101Scf00575g01030 Peinf101Scf03592g00004 Peinf101Scf01156g00012 Peinf101Scf01981g00026 Peinf101Scf02395g01018 Peinf101Scf13954g00003 Peinf101Scf01175g05005 Peinf101Scf00056g05007 Peinf101Scf00650g08027 Peinf101Scf00317g02033 Peinf101Scf02818g00020
Peinf101Scf00633g07040 Peinf101Scf01707g00007 Peinf101Scf00050g06012 Peinf101Scf00160g24015 Peinf101Scf00403g04007 Peinf101Scf02008g04022 Peinf101Scf00435g05024 Peinf101Scf00038g02009 Peinf101Scf02018g00012 Peinf101Scf06167g00003 Peinf101Scf00544g01022 Peinf101Scf00386g07018 Peinf101Scf02480g00013 Peinf101Scf00019g11007 Peinf101Scf01556g09031 Peinf101Scf00931g03017 Peinf101Scf00236g30004 Peinf101Scf00567g00016 Peinf101Scf00384g04009 Peinf101Scf01556g02006 Peinf101Scf01427g07026 Peinf101Scf00879g02011 Peinf101Scf00053g05012 Peinf101Scf02246g01012 Peinf101Scf01709g01015
Peinf101Scf05095g02012 Peinf101Scf00793g07012 Peinf101Scf00736g23016 Peinf101Scf00500g16011 Peinf101Scf00722g00007 Peinf101Scf00978g00011 Peinf101Scf00517g00023 Peinf101Scf01790g00004 Peinf101Ctg13618058g00001 Peinf101Scf07101g00001 Peinf101Scf00267g05022 Peinf101Scf00056g11021 Peinf101Scf00001g19023 Peinf101Scf00650g18008 Peinf101Scf01099g01004 Peinf101Scf00782g12031 Peinf101Scf00961g06025 Peinf101Scf01393g00009 Peinf101Scf04211g00006 Peinf101Scf01025g00002 Peinf101Scf06916g00037 Peinf101Scf10870g00002 Peinf101Scf00567g06031 Peinf101Scf00559g16004 Peinf101Scf04403g03056
Peinf101Scf00277g13018 Peinf101Scf01208g02034 Peinf101Scf00001g23027 Peinf101Scf03443g01039 Peinf101Scf00359g04024 Peinf101Ctg13668109g00001 Peinf101Scf01236g01014 Peinf101Scf00650g14042 Peinf101Scf01430g00030 Peinf101Scf01093g03003 Peinf101Scf02613g01007 Peinf101Scf00671g00004 Peinf101Scf00665g15035 Peinf101Scf00421g07016 Peinf101Scf00962g08025 Peinf101Scf00070g02003 Peinf101Scf01697g00006 Peinf101Scf01889g07050 Peinf101Scf00546g02018 Peinf101Scf00434g07019 Peinf101Scf00525g01002 Peinf101Scf01436g09022 Peinf101Scf00793g05021 Peinf101Scf01502g04021 Peinf101Scf00514g07001
Peinf101Scf01356g00033 Peinf101Scf00665g01001 Peinf101Scf01200g09011 Peinf101Scf00545g01034 Peinf101Scf02573g02027 Peinf101Scf00682g01070 Peinf101Scf00575g04021 Peinf101Scf01452g01020 Peinf101Scf01579g04026 Peinf101Scf00782g03038 Peinf101Scf02206g06030 Peinf101Scf00125g08025 Peinf101Ctg13338866g00001 Peinf101Scf00652g12007 Peinf101Scf00650g09024 Peinf101Scf00554g04031 Peinf101Scf00941g00035 Peinf101Scf01436g01032 Peinf101Scf00702g13017 Peinf101Scf00500g09035 Peinf101Scf00015g12001 Peinf101Scf03457g00010 Peinf101Ctg13260148g00001 Peinf101Scf00191g47033 Peinf101Scf01844g05030
Peinf101Scf05102g00013 Peinf101Scf00896g04006 Peinf101Scf01353g02007 Peinf101Scf01730g00030 Peinf101Scf00594g12001 Peinf101Scf00728g05035 Peinf101Scf00811g00047 Peinf101Scf02339g06002 Peinf101Scf02292g03003 Peinf101Scf01142g01025 Peinf101Scf00706g02008 Peinf101Scf02339g10014 Peinf101Ctg13214654g00003 Peinf101Scf00459g05030 Peinf101Scf03546g00007 Peinf101Scf00803g00024 Peinf101Scf01510g02027 Peinf101Scf00439g02018 Peinf101Scf01590g04003 Peinf101Scf00735g03003 Peinf101Scf00289g03004 Peinf101Scf02382g04041 Peinf101Scf01234g04002 Peinf101Scf00187g03020 Peinf101Scf02318g10048
Peinf101Scf00629g06006 Peinf101Scf01775g02041 Peinf101Scf01605g07010 Peinf101Scf00823g08007 Peinf101Scf01033g00010 Peinf101Scf00876g09020 Peinf101Scf01633g00022 Peinf101Scf02575g00010 Peinf101Scf05181g00002 Peinf101Scf01605g00013 Peinf101Scf01123g14008 Peinf101Scf01380g08054 Peinf101Scf01786g06020 Peinf101Scf00536g14016 Peinf101Scf00737g08008 Peinf101Scf00318g13016 Peinf101Scf02122g01024 Peinf101Scf00888g02010 Peinf101Scf03522g00019 Peinf101Scf00214g03023 Peinf101Scf02332g00026 Peinf101Scf01097g00010 Peinf101Scf04090g00024 Peinf101Scf00461g00006 Peinf101Scf05988g00012
